Organism: Eucalyptus grandis
Source: MapMan bin assignment (MapMan 3, Phytozome 201)

Genes assigned to this bin (1):
- suberyl glycine

MapMan bin: not assigned > no ontology
Identifier: 35.1.1018
Parent bin: not assigned > no ontology
